One subsystem of EMBL GEMs Mycobacterium kansasii ATCC 12478, a genome-scale metabolic model of Mycobacterium kansasii ATCC 12478: 7 reactions and 1 gene.
The model file names no subsystems; reactions are grouped by the subsystem or pathway that their identifiers have in BiGG, VMH, KEGG or MetaCyc, so a group may be only a fragment of its pathway.

reaction | equation | compartment | EC | gene rule | PMID
FMN dependent monooxygenase  ethanesulfonate | O2 + Ethanesulfonate + Flavin mononucleotide reduced → Acetaldehyde + FMN + H+ + H2O + Sulfite | cytosol | - | ssuD [WP_023363445_1] | -
FmnRD dependent monooxygenase  methanesulfonate | Methanesulfonate + O2 + Flavin mononucleotide reduced → Formaldehyde + FMN + H+ + H2O + Sulfite | cytosol | - | ssuD [WP_023363445_1] | -
FMN dependent monooxygenase  butanesulfonate | O2 + Butanesulfonate + Flavin mononucleotide reduced → Butanal + FMN + H+ + H2O + Sulfite | cytosol | - | ssuD [WP_023363445_1] | -
FMN dependent monooxygenase  hexanesulfonate | O2 + Flavin mononucleotide reduced + Hexanesulfonate → FMN + H+ + H2O + Sulfite + Hexanal | cytosol | - | ssuD [WP_023363445_1] | -
FMN dependent monooxygenase  taurine | O2 + Taurine + Flavin mononucleotide reduced → FMN + H+ + H2O + Sulfite + Aminoacetaldehyde | cytosol | - | ssuD [WP_023363445_1] | -
FMN dependent monooxygenase  sulfoacetate | O2 + Flavin mononucleotide reduced + Sulfoacetate → FMN + Glyoxylate + H+ + H2O + Sulfite | cytosol | - | ssuD [WP_023363445_1] | -
FMN dependent monooxygenase  isethionate | O2 + Flavin mononucleotide reduced + Isethionate → FMN + Glycolaldehyde + H+ + H2O + Sulfite | cytosol | - | ssuD [WP_023363445_1] | -

Subsystem: Phosphate and sulfur